Organism: Actinomadura luteofluorescens. Proteins placed by automatic annotation (unreviewed entries).

Sub-pathway: L-threonine from L-aspartate
Step 1 of 5: aspartate kinase (EC 2.7.2.4). Genes: BJY14_004393 (A0A7Y9EJM6)
  L-aspartate + ATP = 4-phospho-L-aspartate + ADP [RHEA:23776]
Step 2 of 5: aspartate-semialdehyde dehydrogenase (EC 1.2.1.11). Genes: asd (BJY14_003519, A0A7Y9EHA6)
  L-aspartate 4-semialdehyde + phosphate + NADP(+) = 4-phospho-L-aspartate + NADPH + H(+) [RHEA:24284]
Step 3 of 5: homoserine dehydrogenase (EC 1.1.1.3). Genes: BJY14_005700 (A0A7Y9JHU3)
  L-homoserine + NAD(+) = L-aspartate 4-semialdehyde + NADH + H(+) [RHEA:15757]
  L-homoserine + NADP(+) = L-aspartate 4-semialdehyde + NADPH + H(+) [RHEA:15761]
Step 4 of 5: homoserine kinase (EC 2.7.1.39). Genes: thrB (BJY14_005702, A0A7Y9JJS1)
  L-homoserine + ATP = O-phospho-L-homoserine + ADP + H(+) [RHEA:13985]
Step 5 of 5: threonine synthase (EC 4.2.3.1). Genes: BJY14_005701 (A0A7Y9JIJ3)
  O-phospho-L-homoserine + H2O = L-threonine + phosphate [RHEA:10840]

Pathway: L-threonine biosynthesis (amino-acid biosynthesis) in Actinomadura luteofluorescens.
